Path2Models BMID000000140638: Terpenoid backbone biosynthesis
Organism: Nematostella vectensis
16 reactions and 19 genes.
The model assigns no subsystems; reactions are grouped by the KEGG pathway of their KEGG reaction, so a group may be only a fragment of its pathway. Arrows are two-way because the pipeline did not curate directions.

1. acetyl-CoA:acetoacetyl-CoA C-acetyltransferase (thioester-hydrolysing, carboxymethyl-forming), EC 2.3.3.10, 4.1.3.5
   H(+) + CoA + (3S)-3-hydroxy-3-methylglutaryl-CoA(5-) ⇌ acetoacetyl-CoA(4-) + H2O + acetyl-CoA(4-)  (intracellular)
   Genes: NEMVE_v1g120697

2. Acetyl-CoA:acetyl-CoA C-acetyltransferase, EC 2.3.1.16, 2.3.1.9
   CoA + acetoacetyl-CoA(4-) ⇌ 2 acetyl-CoA(4-)  (intracellular)
   Genes: NEMVE_v1g169195 or NEMVE_v1g239738

3. (R)-Mevalonate:NADP+ oxidoreductase (CoA acylating), EC 1.1.1.34
   2 H(+) + (3S)-3-hydroxy-3-methylglutaryl-CoA(5-) + 2 NADPH ⇌ CoA + (R)-mevalonate + 2 NADP(+)  (intracellular)
   Genes: NEMVE_v1g211859

4. ATP:(R)-mevalonate 5-phosphotransferase, EC 2.7.1.36
   H(+) + (R)-5-phosphonatomevalonate(3-) + ADP ⇌ ATP + (R)-mevalonate  (intracellular)
   Genes: NEMVE_v1g245688

5. Isopentenyl-diphosphate delta3-delta2-isomerase, EC 5.3.3.2
   Dimethylallyl diphosphate ⇌ Isopentenyl diphosphate  (intracellular)
   Genes: NEMVE_v1g121175

6. ATP:(R)-5-diphosphomevalonate carboxy-lyase (adding ATP; isopentenyl-diphosphate-forming), EC 4.1.1.33
   H(+) + CO(2) + ADP + Isopentenyl diphosphate + phosphate ⇌ ATP + (R)-Mevalonate-5-diphosphate  (intracellular)
   Genes: NEMVE_v1g118942

7. ATP:(R)-5-phosphomevalonate phosphotransferase, EC 2.7.4.2
   (R)-Mevalonate-5-diphosphate + ADP ⇌ H(+) + ATP + (R)-5-phosphonatomevalonate(3-)  (intracellular)
   Genes: NEMVE_v1g204629

8. GPPSYN-RXN, EC 2.5.1.1, 2.5.1.10, 2.5.1.29
   Dimethylallyl diphosphate + Isopentenyl diphosphate ⇌ Geranyl diphosphate + diphosphate(3-)  (intracellular)
   Genes: NEMVE_v1g185913 or NEMVE_v1g235912

9. Geranyl-diphosphate:isopentenyl-diphosphate geranyltrans-transferase, EC 2.5.1.1, 2.5.1.10, 2.5.1.29
   Geranyl diphosphate + Isopentenyl diphosphate ⇌ diphosphate(3-) + Farnesyl diphosphate  (intracellular)
   Genes: NEMVE_v1g185913 or NEMVE_v1g235912

10. trans,trans-Farnesyl-diphosphate:isopentenyl-diphosphate farnesyltranstransferase, EC 2.5.1.29
   Farnesyl diphosphate + Isopentenyl diphosphate ⇌ diphosphate(3-) + Geranylgeranyl diphosphate  (intracellular)
   Genes: NEMVE_v1g235912

11. (2E,6E)-farnesyl-diphosphate:isopentenyl-diphosphate cistransferase (adding 10-55 isopentenyl units), EC 2.5.1.87
   Farnesyl diphosphate + Isopentenyl diphosphate ⇌ diphosphate(3-) + Dehydrodolichol diphosphate  (intracellular)
   Genes: NEMVE_v1g187976

12. (2E,6E)-farnesyl-diphosphate:isopentenyl-diphosphate farnesyltranstransferase (adding 7 isopentenyl units), EC 2.5.1.91
   H(+) + Farnesyl diphosphate + 7 Isopentenyl diphosphate ⇌ 7 diphosphate(3-) + all-trans-decaprenyl diphosphate  (intracellular)
   Genes: NEMVE_v1g168669 or NEMVE_v1g238335

13. farnesyl-diphosphate:protein-cysteine farnesyltransferase, EC 2.5.1.58
   Farnesyl diphosphate + Protein-cysteine ⇌ diphosphate(3-) + S-Farnesyl protein  (intracellular)
   Genes: NEMVE_v1g158576 or NEMVE_v1g161979

14. CAAX protease, EC 3.4.22.-, 3.4.24.84
   H2O + S-Farnesyl protein ⇌ a peptide + Protein C-terminal S-farnesyl-L-cysteine  (intracellular)
   Genes: NEMVE_v1g218131 or NEMVE_v1g136688

15. S-Adenosyl-L-methionine:protein-C-terminal-S-farnesyl-L-cysteine O-methyltransferase, EC 2.1.1.100
   S-adenosyl-L-homocysteine + Protein C-terminal S-farnesyl-L-cysteine methyl ester ⇌ S-adenosyl-L-methionine + Protein C-terminal S-farnesyl-L-cysteine  (intracellular)
   Genes: NEMVE_v1g231956

16. S-(2E,6E)-farnesyl-L-cysteine oxidase, EC 1.8.3.5, 1.8.3.6
   H2O + dioxygen + S-(2E,6E)-farnesyl-L-cysteine ⇌ (2E,6E)-farnesal + hydrogen peroxide + L-cysteine zwitterion  (intracellular)
   Genes: NEMVE_v1g22904